L-histidine biosynthesis in Lophiostoma macrostomum CBS 122681

Class: Amino-acid biosynthesis. Proteins placed by automatic annotation (unreviewed entries).

Sub-pathway: L-histidine from 5-phospho-alpha-D-ribose 1-diphosphate
Step 1 of 9: ATP phosphoribosyltransferase (EC 2.4.2.17). Genes: K491DRAFT_702912 (A0A6A6TEZ3)
  1-(5-phospho-beta-D-ribosyl)-ATP + diphosphate = 5-phospho-alpha-D-ribose 1-diphosphate + ATP [RHEA:18473]
Step 3 of 9: phosphoribosyl-AMP cyclohydrolase (EC 3.5.4.19); phosphoribosyl-ATP diphosphatase (EC 3.6.1.31); histidinol dehydrogenase (EC 1.1.1.23). Genes: K491DRAFT_597521 (A0A6A6TB60)
  1-(5-phospho-beta-D-ribosyl)-5'-AMP + H2O = 1-(5-phospho-beta-D-ribosyl)-5-[(5-phospho-beta-D-ribosylamino)methylideneamino]imidazole-4-carboxamide [RHEA:20049]
  1-(5-phospho-beta-D-ribosyl)-ATP + H2O = 1-(5-phospho-beta-D-ribosyl)-5'-AMP + diphosphate + H(+) [RHEA:22828]
  L-histidinol + 2 NAD(+) + H2O = L-histidine + 2 NADH + 3 H(+) [RHEA:20641]
Step 4 of 9: 1-(5-phosphoribosyl)-5-[(5-phosphoribosylamino)methylideneamino]imidazole-4-carboxamide isomerase (EC 5.3.1.16). Genes: K491DRAFT_703458 (A0A6A6TBS7)
  1-(5-phospho-beta-D-ribosyl)-5-[(5-phospho-beta-D-ribosylamino)methylideneamino]imidazole-4-carboxamide = 5-[(5-phospho-1-deoxy-D-ribulos-1-ylimino)methylamino]-1-(5-phospho-beta-D-ribosyl)imidazole-4-carboxamide [RHEA:15469]
Step 5 of 9: imidazole glycerol-phosphate synthase (EC 4.3.2.10); glutaminase (EC 3.5.1.2). Genes: K491DRAFT_610544 (A0A6A6SRD5)
  5-[(5-phospho-1-deoxy-D-ribulos-1-ylimino)methylamino]-1-(5-phospho-beta-D-ribosyl)imidazole-4-carboxamide + L-glutamine = D-erythro-1-(imidazol-4-yl)glycerol 3-phosphate + 5-amino-1-(5-phospho-beta-D-ribosyl)imidazole-4-carboxamide + L-glutamate + H(+) [RHEA:24793]
  L-glutamine + H2O = L-glutamate + NH4(+) [RHEA:15889]
Step 6 of 9: imidazoleglycerol-phosphate dehydratase (EC 4.2.1.19). Genes: K491DRAFT_697644 (A0A6A6SQP2)
  D-erythro-1-(imidazol-4-yl)glycerol 3-phosphate = 3-(imidazol-4-yl)-2-oxopropyl phosphate + H2O [RHEA:11040]
Step 8 of 9: histidinol-phosphatase (EC 3.1.3.15). Genes: K491DRAFT_608856 (A0A6A6STU4)
  L-histidinol phosphate + H2O = L-histidinol + phosphate [RHEA:14465]
Step 9 of 9: histidinol dehydrogenase (EC 1.1.1.23). Genes: K491DRAFT_737576 (A0A6A6SN07)
  L-histidinol + 2 NAD(+) + H2O = L-histidine + 2 NADH + 3 H(+) [RHEA:20641]
